Sec pathway in Selenomonas ruminantium sub lactilytica TAM6421

Genome GCF_000284095.1 (Negativicutes); 6 of 9 orthologous groups present.

- SecA, Preprotein translocase subunit SecA (COG0653): SELR_RS11285 (WP_014425355.1, 868 aa)
- SecE, Preprotein translocase subunit SecE (COG0690): SELR_RS03500 (WP_014423818.1, 57 aa)
- SecY, Preprotein translocase subunit SecY (COG0201): SELR_RS03690 (WP_014423855.1, 418 aa)
- Srp, Signal recognition particle GTPase Srp/Ffh (COG0541): SELR_RS07635 (WP_014424635.1, 460 aa)
- FtsY, Signal recognition particle GTPase FtsY (COG0552): SELR_RS05210 (WP_014424156.1, 303 aa)
- YidC, Membrane protein insertase Oxa1/YidC/SpoIIIJ (COG0706): SELR_RS14400 (WP_014425948.1, 225 aa)
Not found in this genome: SecB (COG1952), SecG (COG1314), Oxa1 (COG1422)
